Organism: Olea europaea
Source: MapMan bin assignment (PLAZA 5.0)

Component GET3 (2):
Oeu024423.1, Oeu059223.1

GET4-GET5 scaffold subcomplex (3):
Oeu017295.1, Oeu050294.2, Oeu061895.3

MapMan bin: Protein translocation > endoplasmic reticulum > GET post-translational insertion system
Identifier: 23.3.2
Parent bin: Protein translocation > endoplasmic reticulum
Child terms with annotated genes: Protein translocation > endoplasmic reticulum > GET post-translational insertion system > component GET3 (2); Protein translocation > endoplasmic reticulum > GET post-translational insertion system > GET4-GET5 scaffold subcomplex (3)
